Organism: Nocardia alba. Proteins placed by automatic annotation (unreviewed entries).

Sub-pathway: ppGpp from GTP
Step 1 of 2: GTP diphosphokinase (EC 2.7.6.5). Genes: DFR71_3988 (A0A4R1FNT0)
  GTP + ATP = guanosine 3'-diphosphate 5'-triphosphate + AMP [RHEA:22088]

Pathway: ppGpp biosynthesis (purine metabolism) in Nocardia alba.
